One subsystem of EMBL GEMs Polymorphum gilvum SL003B 26A1, a genome-scale metabolic model of Polymorphum gilvum SL003B 26A1: 124 reactions and 103 genes.
The model file names no subsystems; reactions are grouped by the subsystem or pathway that their identifiers have in BiGG, VMH, KEGG or MetaCyc, so a group may be only a fragment of its pathway.

1. 4-amino-4-deoxychorismate synthase, EC 2.6.1.85
   Chorismate + L-Glutamine => 4-amino-4-deoxychorismate + L-Glutamate  (cytosol)

2. 4-aminobenzoate synthase, EC 4.1.3.38
   4-amino-4-deoxychorismate => 4-Aminobenzoate + H+ + Pyruvate  (cytosol)
   Genes: WP_013653141.1

3. Dihydropteroate synthase, EC 2.5.1.15
   4-Aminobenzoate + 6-hydroxymethyl-dihydropterin pyrophosphate => Dihydropteroate + Diphosphate  (cytosol)
   Genes: WP_013650986.1

4. Dihydrofolate synthase, EC 6.3.2.17
   ATP + Dihydropteroate + L-Glutamate => ADP + 7,8-Dihydrofolate + H+ + Phosphate  (cytosol)
   Genes: WP_013650811.1

5. Dihydrofolate reductase, EC 1.5.1.3
   7,8-Dihydrofolate + H+ + NADPH <=> NADP+ + 5,6,7,8-Tetrahydrofolate  (cytosol)
   Genes: WP_083812063.1

6. Gamma-glutamylcysteine synthetase, EC 6.3.2.2
   ATP + L-Cysteine + L-Glutamate => ADP + Gamma-L-Glutamyl-L-cysteine + H+ + Phosphate  (cytosol)

7. Glutathione synthetase, EC 6.3.2.3
   ATP + Gamma-L-Glutamyl-L-cysteine + Glycine => ADP + Reduced glutathione + H+ + Phosphate  (cytosol)
   Genes: WP_013650799.1

8. Formaldehyde glutathione ligase (spontaneous), EC 4.4.1.22
   Formaldehyde + Reduced glutathione <=> Hydroxymethylglutathione  (cytosol)
   Genes: none (spontaneous)

9. Formaldehyde dehydrogenase, EC 1.1.1, 1.1.1.284
   Hydroxymethylglutathione + NAD+ <=> S-Formylglutathione + H+ + NADH  (cytosol)
   Genes: WP_013651760.1

10. S-Formylglutathione hydralase, EC 3.1.2.12
   S-Formylglutathione + H2O => Formate + Reduced glutathione + H+  (cytosol)
   Genes: WP_013651762.1

11. Glutathione oxidoreductase, EC 1.8.1.7
   Oxidized glutathione + H+ + NADPH <=> 2 Reduced glutathione + NADP+  (cytosol)
   Genes: WP_013653492.1

12. Glutamyl-tRNA synthetase, EC 6.1.1.24
   ATP + L-Glutamate + TRNA (Glu) => AMP + L-Glutamyl-tRNA(Glu) + Diphosphate  (cytosol)
   Genes: WP_013650996.1 or WP_013652851.1 or WP_013653484.1

13. Glutamyl-tRNA reductase, EC 1.2.1.70
   L-Glutamyl-tRNA(Glu) + H+ + NADPH => L-Glutamate 1-semialdehyde + NADP+ + TRNA (Glu)  (cytosol)

14. Glutamate-1-semialdehyde aminotransferase, EC 5.4.3.8
   L-Glutamate 1-semialdehyde <=> 5-Amino-4-oxopentanoate  (cytosol)

15. Porphobilinogen synthase, EC 4.2.1.24
   2 5-Amino-4-oxopentanoate => H+ + 2 H2O + Porphobilinogen  (cytosol)
   Genes: WP_013652652.1

16. Hydroxymethylbilane synthase, EC 4.3.1.8
   H2O + 4 Porphobilinogen => Hydroxymethylbilane + 4 Ammonium  (cytosol)

17. Uroporphyrinogen-III synthase, EC 4.2.1.75
   Hydroxymethylbilane => H2O + Uroporphyrinogen III  (cytosol)
   Genes: WP_013654635.1

18. Uroporphyrinogen methyltransferase, EC 2.1.1.107
   2 S-Adenosyl-L-methionine + Uroporphyrinogen III => 2 S-Adenosyl-L-homocysteine + Dihydrosirohydrochlorin + H+  (cytosol)
   Genes: WP_013651332.1 or WP_013654265.1 or WP_013654635.1

19. Sirohydrochlorin dehydrogenase (NAD), EC 1.3.1.76
   Dihydrosirohydrochlorin + NAD+ => H+ + NADH + Sirohydrochlorin  (cytosol)
   Genes: WP_013651332.1 or WP_013654265.1

20. Sirohydrochlorin ferrochelatase, EC 4.99.1.4
   Fe2+ + Sirohydrochlorin => 3 H+ + Siroheme  (cytosol)
   Genes: WP_013651332.1 or WP_013654265.1

21. Uroporphyrinogen decarboxylase (uroporphyrinogen III), EC 4.1.1.37
   4 H+ + Uroporphyrinogen III => 4 CO2 + Coproporphyrinogen III  (cytosol)
   Genes: WP_041375298.1

22. Coproporphyrinogen oxidase (O2 required), EC 1.3.3.3
   Coproporphyrinogen III + 2 H+ + O2 => 2 CO2 + 2 H2O + Protoporphyrinogen IX  (cytosol)
   Genes: WP_013650788.1 or WP_013651911.1

23. Protoporphyrinogen oxidase (aerobic), EC 1.3.3.4
   1.5 O2 + Protoporphyrinogen IX => 3 H2O + Protoporphyrin  (cytosol)
   Genes: WP_013650836.1

24. Ferrochelatase, EC 4.99.1.1
   Fe2+ + Protoporphyrin => 2 H+ + Protoheme  (cytosol)
   Genes: WP_013651585.1

25. Heme O synthase, EC 2.5.1.-
   Farnesyl diphosphate + H2O + Protoheme => Heme O + Diphosphate  (cytosol)
   Genes: WP_013654127.1

26. Oxygen Independent coproporphyrinogen-III oxidase, EC 1.3.99.22
   2 S-Adenosyl-L-methionine + Coproporphyrinogen III => 2 CO2 + 2 5'-Deoxyadenosine + 2 L-Methionine + Protoporphyrinogen IX  (cytosol)
   Genes: WP_013650788.1 or WP_013653946.1

27. 5'-deoxyadenosine nuclosidase
   5'-Deoxyadenosine + H2O => 5'-deoxyribose + Adenine  (cytosol)

28. O-Phospho-4-hydroxy-L-threonine:2-oxoglutarate aminotransferase, EC 2.6.1.52
   L-Glutamate + 2-Oxo-3-hydroxy-4-phosphobutanoate <=> 2-Oxoglutarate + O-Phospho-4-hydroxy-L-threonine  (cytosol)

29. 4-Hydroxy-L-threonine synthase, EC 4.2.3.1
   H2O + O-Phospho-4-hydroxy-L-threonine => 4-Hydroxy-L-threonine + Phosphate  (cytosol)
   Genes: WP_013654119.1

30. Pyridoxine 5'-phosphate synthase
   1-deoxy-D-xylulose 5-phosphate + NAD+ + O-Phospho-4-hydroxy-L-threonine => CO2 + H+ + 2 H2O + NADH + Pyridoxine 5'-phosphate + Phosphate  (cytosol)
   Genes: WP_013652147.1 and WP_041375512.1

31. Pyridoxine 5'-phosphate oxidase, EC 1.4.3.5
   O2 + Pyridoxine 5'-phosphate => Hydrogen peroxide + Pyridoxal 5'-phosphate  (cytosol)
   Genes: WP_013654020.1

32. D-alanine transaminase
   D-Alanine + Pyridoxal 5'-phosphate => Pyridoxamine 5'-phosphate + Pyruvate  (cytosol)
   Genes: WP_041376001.1

33. Hypothetical enyme, EC 3.1.3.74
   H2O + Pyridoxamine 5'-phosphate => Phosphate + Pyridoxamine  (cytosol)

34. Pyridoxamine kinase, EC 2.7.1.35
   ATP + Pyridoxamine => ADP + H+ + Pyridoxamine 5'-phosphate  (cytosol)
   Genes: WP_013651092.1

35. Pyridoxamine 5'-phosphate oxidase, EC 1.4.3.5
   H2O + O2 + Pyridoxamine 5'-phosphate => Hydrogen peroxide + Ammonium + Pyridoxal 5'-phosphate  (cytosol)
   Genes: WP_013654020.1

36. Alanine transaminase
   L-Alanine + Pyridoxal 5'-phosphate => Pyridoxamine 5'-phosphate + Pyruvate  (cytosol)
   Genes: WP_041376001.1

37. Pyridoxal 5-phosphate phosphatase, EC 3.1.3.74
   H2O + Pyridoxal 5'-phosphate => Phosphate + Pyridoxal  (cytosol)
   Genes: WP_013651092.1

38. Pyridoxal kinase, EC 2.7.1.35
   ATP + Pyridoxal => ADP + H+ + Pyridoxal 5'-phosphate  (cytosol)
   Genes: WP_013651092.1

39. Pyridoxine 5-phosphate phosphatase, EC 3.1.3.74
   H2O + Pyridoxine 5'-phosphate => Phosphate + Pyridoxine  (cytosol)
   Genes: WP_013651092.1

40. Pyridoxine kinase, EC 2.7.1.35
   ATP + Pyridoxine => ADP + H+ + Pyridoxine 5'-phosphate  (cytosol)
   Genes: WP_013651092.1

41. S-adenosylmethione:2-demthylmenaquinole methyltransferase (menaquinone 8), EC 2.1.1.163
   2-Demethylmenaquinol 8 + S-Adenosyl-L-methionine => S-Adenosyl-L-homocysteine + H+ + Menaquinol 8  (cytosol)
   Genes: WP_013652050.1 or WP_013655045.1

42. L-aspartate oxidase
   L-Aspartate + Ubiquinone-8 => H+ + Iminoaspartate + Ubiquinol-8  (cytosol)
   Genes: WP_013654069.1

43. Quinolinate synthase, EC 2.5.1.72
   Dihydroxyacetone phosphate + Iminoaspartate => 2 H2O + Phosphate + Quinolinate  (cytosol)
   Genes: WP_013654068.1

44. Nicotinate-nucleotide diphosphorylase (carboxylating), EC 2.4.2.19
   2 H+ + 5-Phospho-alpha-D-ribose 1-diphosphate + Quinolinate => CO2 + Nicotinate D-ribonucleotide + Diphosphate  (cytosol)
   Genes: WP_013654070.1

45. L-aspartate oxidase, EC 1.5.99
   L-Aspartate + Fumarate => H+ + Iminoaspartate + Succinate  (cytosol)
   Genes: WP_013654069.1

46. L-aspartate oxidase, EC 1.4.3.16
   L-Aspartate + O2 => H+ + Hydrogen peroxide + Iminoaspartate  (cytosol)
   Genes: WP_013654069.1

47. Biotin synthase, EC 2.8.1.6
   Dethiobiotin + 2 Sulfur <=> Biotin + Hydrogen sulfide  (cytosol)

48. 3,4-Dihydroxy-2-butanone-4-phosphate synthase, EC 4.1.99.12
   D-Ribulose 5-phosphate => 3,4-dihydroxy-2-butanone 4-phosphate + Formate + H+  (cytosol)
   Genes: WP_013654041.1

49. Riboflavin synthase, EC 2.5.1.78
   4-(1-D-Ribitylamino)-5-aminouracil + 3,4-dihydroxy-2-butanone 4-phosphate => 6,7-Dimethyl-8-(1-D-ribityl)lumazine + 2 H2O + Phosphate  (cytosol)
   Genes: WP_013652664.1

50. Riboflavin synthase, EC 2.5.1.9
   2 6,7-Dimethyl-8-(1-D-ribityl)lumazine => 4-(1-D-Ribitylamino)-5-aminouracil + Riboflavin  (cytosol)
   Genes: WP_013652663.1 or WP_013652664.1

51. Riboflavin kinase, EC 2.7.1.26
   ATP + Riboflavin => ADP + FMN + H+  (cytosol)
   Genes: WP_013654173.1

52. FMN adenylyltransferase, EC 2.7.7.2
   ATP + FMN + H+ => FAD + Diphosphate  (cytosol)
   Genes: WP_013654173.1

53. FMN reductase, EC 1.5.1.42
   FMN + H+ + NADH => Reduced FMN + NAD+  (cytosol)
   Genes: WP_013653215.1 or WP_013653812.1 or WP_041375425.1

54. FMN reductase, EC 1.5.1.39
   FMN + H+ + NADPH => Reduced FMN + NADP+  (cytosol)
   Genes: WP_013653215.1 or WP_041375425.1

55. 1-Deoxy-D-xylulose kinase, EC 2.7.1
   ATP + 1-deoxy-D-xylulose => ADP + 1-deoxy-D-xylulose 5-phosphate + H+  (cytosol)
   Genes: WP_013651501.1

56. 1-deoxy-D-xylulose reductoisomerase, EC 1.1.1.267
   1-deoxy-D-xylulose 5-phosphate + H+ + NADPH => 2-C-methyl-D-erythritol 4-phosphate + NADP+  (cytosol)
   Genes: WP_013652842.1

57. 2-C-methyl-D-erythritol 4-phosphate cytidylyltransferase, EC 2.7.7.60
   2-C-methyl-D-erythritol 4-phosphate + CTP + H+ => 4-(cytidine 5'-diphospho)-2-C-methyl-D-erythritol + Diphosphate  (cytosol)
   Genes: WP_013653050.1

58. 4-(cytidine 5'-diphospho)-2-C-methyl-D-erythritol kinase, EC 2.7.1.148
   4-(cytidine 5'-diphospho)-2-C-methyl-D-erythritol + ATP => 2-phospho-4-(cytidine 5'-diphospho)-2-C-methyl-D-erythritol + ADP + H+  (cytosol)
   Genes: WP_013652355.1

59. 2-C-methyl-D-erythritol 2,4-cyclodiphosphate synthase, EC 4.6.1.12
   2-phospho-4-(cytidine 5'-diphospho)-2-C-methyl-D-erythritol => 2-C-methyl-D-erythritol 2,4-cyclodiphosphate + CMP  (cytosol)
   Genes: WP_013653050.1

60. 2C-methyl-D-erythritol 2,4 cyclodiphosphate dehydratase
   2-C-methyl-D-erythritol 2,4-cyclodiphosphate + NADH => 1-hydroxy-2-methyl-2-(E)-butenyl 4-diphosphate + H2O + NAD+  (cytosol)
   Genes: WP_013651091.1

61. 1-hydroxy-2-methyl-2-(E)-butenyl 4-diphosphate reductase (dmpp), EC 1.17.1.2
   H+ + 1-hydroxy-2-methyl-2-(E)-butenyl 4-diphosphate + NADH => Dimethylallyl diphosphate + H2O + NAD+  (cytosol)
   Genes: WP_013654112.1 or WP_013654901.1

62. Dimethylallyltranstransferase, EC 2.5.1.1
   Dimethylallyl diphosphate + Isopentenyl diphosphate => Geranyl diphosphate + Diphosphate  (cytosol)
   Genes: WP_013650973.1 or WP_085997599.1

63. Geranyltranstransferase, EC 2.5.1.10
   Geranyl diphosphate + Isopentenyl diphosphate => Farnesyl diphosphate + Diphosphate  (cytosol)
   Genes: WP_013650973.1 or WP_013652950.1 or WP_085997599.1

64. Octaprenyl pyrophosphate synthase, EC 2.5.1.90
   Farnesyl diphosphate + 5 Isopentenyl diphosphate => All-trans-Octaprenyl diphosphate + 5 Diphosphate  (cytosol)
   Genes: WP_085997599.1

65. 1,4-dihydroxy-2-naphthoate octaprenyltransferase
   1,4-Dihydroxy-2-naphthoate + All-trans-Octaprenyl diphosphate => 2-Demethylmenaquinone 8 + CO2 + H+ + Diphosphate  (cytosol)

66. S-adenosylmethione:2-demethylmenaquinone methyltransferase
   2-Demethylmenaquinone 8 + S-Adenosyl-L-methionine => S-Adenosyl-L-homocysteine + H+ + Menaquinone 8  (cytosol)
   Genes: WP_013655045.1

67. L-aspartate oxidase
   L-Aspartate + Menaquinone 8 => H+ + Iminoaspartate + Menaquinol 8  (cytosol)
   Genes: WP_013654069.1

68. Hydroxybenzoate octaprenyltransferase, EC 2.5.1.39
   4-Hydroxybenzoate + All-trans-Octaprenyl diphosphate => 3-Octaprenyl-4-hydroxybenzoate + Diphosphate  (cytosol)
   Genes: WP_013654147.1

69. Octaprenyl-hydroxybenzoate decarboxylase, EC 4.1.1.98
   3-Octaprenyl-4-hydroxybenzoate + H+ => 2-Octaprenylphenol + CO2  (cytosol)
   Genes: WP_013651314.1 or WP_013651315.1 or (WP_013651314.1 and WP_013651315.1)

70. 2-Octaprenylphenol hydroxylase
   2-Octaprenylphenol + 0.5 O2 => 2-Octaprenyl-6-hydroxyphenol  (cytosol)
   Genes: WP_013655044.1

71. Undecaprenyl diphosphate synthase, EC 2.5.1, 2.5.1.31, 2.5.1.
   Farnesyl diphosphate + 8 Isopentenyl diphosphate => 8 Diphosphate + Undecaprenyl diphosphate  (cytosol)
   Genes: WP_041375492.1

72. Isopentenyl-diphosphate D-isomerase, EC 5.3.3.2
   Isopentenyl diphosphate <=> Dimethylallyl diphosphate  (cytosol)
   Genes: WP_013652766.1

73. 1-hydroxy-2-methyl-2-(E)-butenyl 4-diphosphate reductase (ipdp), EC 1.17.1.2
   H+ + 1-hydroxy-2-methyl-2-(E)-butenyl 4-diphosphate + NADH => H2O + Isopentenyl diphosphate + NAD+  (cytosol)
   Genes: WP_013654112.1 or WP_013654901.1

74. Erythrose 4-phosphate dehydrogenase, EC 1.2.1.72
   D-Erythrose 4-phosphate + H2O + NAD+ <=> 4-Phospho-D-erythronate + 2 H+ + NADH  (cytosol)
   Genes: WP_013651655.1

75. Erythronate 4-phosphate (4per) dehydrogenase, EC 1.1.1.290
   4-Phospho-D-erythronate + NAD+ <=> H+ + NADH + 2-Oxo-3-hydroxy-4-phosphobutanoate  (cytosol)
   Genes: WP_013651679.1

76. FAD reductase, EC 1.5.1.45
   FAD + H+ + NADH => FADH2 + NAD+  (cytosol)
   Genes: WP_013652223.1

77. GDP diphosphokinase, EC 2.7.6.5
   ATP + GDP => AMP + H+ + Guanosine 3',5'-bis(diphosphate)  (cytosol)
   Genes: WP_013652643.1

78. Guanosine-3',5'-bis(diphosphate) 3'-diphosphatase, EC 3.1.7.2
   H2O + Guanosine 3',5'-bis(diphosphate) => GDP + Diphosphate  (cytosol)
   Genes: WP_013652643.1 or WP_013653037.1

79. GTP cyclohydrolase I, EC 3.5.4.16
   GTP + H2O => 2-Amino-4-hydroxy-6-(erythro-1,2,3-trihydroxypropyl)dihydropteridine triphosphate + Formate + H+  (cytosol)
   Genes: WP_013652385.1 or WP_013654371.1

80. Dihydroneopterin triphosphate pyrophosphatase, EC 3.6.1.67
   2-Amino-4-hydroxy-6-(erythro-1,2,3-trihydroxypropyl)dihydropteridine triphosphate + H2O => Dihydroneopterin monophosphate + H+ + Diphosphate  (cytosol)
   Genes: WP_013651221.1 or WP_013653937.1 or WP_013654260.1 or WP_013654748.1 or WP_013654872.1 or WP_013654960.1

81. Dihydroneopterin monophosphate dephosphorylase, EC 3.6.1.-
   Dihydroneopterin monophosphate + H2O => Dihydroneopterin + Phosphate  (cytosol)
   Genes: WP_013653937.1 or WP_013654053.1 or WP_013654748.1 or WP_013654872.1 or WP_013654960.1

82. Dihydroneopterin aldolase reversible, EC 4.1.2.25
   Dihydroneopterin <=> 6-hydroxymethyl dihydropterin + Glycolaldehyde  (cytosol)
   Genes: WP_013652529.1 or WP_013654935.1

83. 6-hydroxymethyl-dihydropterin pyrophosphokinase, EC 2.7.6.3
   6-hydroxymethyl dihydropterin + ATP => 6-hydroxymethyl-dihydropterin pyrophosphate + AMP + H+  (cytosol)
   Genes: WP_041375724.1

84. GTP cyclohydrolase II (25drapp), EC 3.5.4.25
   GTP + 3 H2O => 2,5-Diamino-6-(ribosylamino)-4-(3H)-pyrimidinone 5'-phosphate + Formate + 2 H+ + Diphosphate  (cytosol)
   Genes: WP_013654041.1

85. Diaminohydroxyphosphoribosylaminopryrimidine deaminase (25drapp), EC 3.5.4.26
   2,5-Diamino-6-(ribosylamino)-4-(3H)-pyrimidinone 5'-phosphate + H+ + H2O => 5-Amino-6-(5'-phosphoribosylamino)uracil + Ammonium  (cytosol)
   Genes: WP_013652662.1

86. 5-amino-6-(5-phosphoribosylamino)uracil reductase, EC 1.1.1.193
   5-Amino-6-(5'-phosphoribosylamino)uracil + H+ + NADPH => 5-Amino-6-(5'-phosphoribitylamino)uracil + NADP+  (cytosol)
   Genes: WP_013652662.1

87. Pyrimidine phosphatase, EC 3.1.3.-
   5-Amino-6-(5'-phosphoribitylamino)uracil + H2O => 4-(1-D-Ribitylamino)-5-aminouracil + Phosphate  (cytosol)

88. GTP diphosphokinase, EC 2.7.6.5
   ATP + GTP => AMP + Guanosine 3'-diphosphate 5'-triphosphate + H+  (cytosol)
   Genes: WP_013652643.1

89. Guanosine 3'-diphosphate 5'-triphosphate 3'-diphosphatase, EC 3.1.7.2
   Guanosine 3'-diphosphate 5'-triphosphate + H2O => GTP + Diphosphate  (cytosol)
   Genes: WP_013652643.1 or WP_013653037.1

90. Hydroxyethylthiazole kinase, EC 2.7.1.50
   4-Methyl-5-(2-hydroxyethyl)-thiazole + ATP => 4-Methyl-5-(2-phosphoethyl)-thiazole + ADP + H+  (cytosol)
   Genes: WP_013652223.1

91. Thiamine-phosphate diphosphorylase, EC 2.5.1.3
   2-Methyl-4-amino-5-hydroxymethylpyrimidine diphosphate + 4-Methyl-5-(2-phosphoethyl)-thiazole + H+ => Diphosphate + Thiamin monophosphate  (cytosol)
   Genes: WP_013652224.1 or WP_013652558.1

92. Thiamine-phosphate kinase, EC 2.7.4.16
   ATP + Thiamin monophosphate => ADP + Thiamine diphosphate  (cytosol)
   Genes: WP_013652666.1

93. Hydroxymethylpyrimidine kinase (ATP), EC 2.7.1.49
   4-Amino-5-hydroxymethyl-2-methylpyrimidine + ATP => 4-Amino-2-methyl-5-phosphomethylpyrimidine + ADP + H+  (cytosol)
   Genes: WP_013652224.1

94. Phosphomethylpyrimidine kinase, EC 2.7.4.7
   4-Amino-2-methyl-5-phosphomethylpyrimidine + ATP => 2-Methyl-4-amino-5-hydroxymethylpyrimidine diphosphate + ADP  (cytosol)
   Genes: WP_013652224.1

95. Lipoyl(octanoyl) transferase
   H+ + Octanoyl-ACP (n-C8:0ACP) => Acyl carrier protein + Octanoate (protein bound)  (cytosol)
   Genes: WP_013652541.1

96. Lipoate synthase
   [4Fe-4S] iron-sulfur cluster + 2 S-Adenosyl-L-methionine + H+ + NAD+ + Octanoate (protein bound) => [2Fe-2S] iron-sulfur cluster + 2 5'-Deoxyadenosine + 2 Fe2+ + Lipoate (protein bound) + 2 L-Methionine + NADH  (cytosol)
   Genes: WP_013653055.1

97. Biotin synthase
   [2Fe-2S] iron-sulfur cluster + S-Adenosyl-L-methionine + Dethiobiotin => [2Fe-1S] desulfurated iron-sulfur cluster + Biotin + 5'-Deoxyadenosine + H+ + L-Methionine  (cytosol)

98. ISC [2Fe-2S] regeneration
   [2Fe-1S] desulfurated iron-sulfur cluster + IscS with bound sulfur + IscU scaffold protein => 4 H+ + IscS sulfur acceptor protein + IscU with bound [2Fe-2S] cluster  (cytosol)
   Genes: WP_013653104.1 and WP_013655034.1

99. ISC Cysteine desulfuration
   L-Cysteine + IscS sulfur acceptor protein => L-Alanine + IscS with bound sulfur  (cytosol)
   Genes: WP_013653104.1

100. ISC [2Fe-2S] Synthesis II
   FADH2 + 2 Fe2+ + 2 IscS with bound sulfur + IscU with bound [2Fe-2S] cluster => FAD + 6 H+ + 2 IscS sulfur acceptor protein + IscU with two bound [2Fe-2S] clusters  (cytosol)
   Genes: WP_013653104.1 and WP_013655034.1

101. ISC [4Fe-4S] Reduction
   FADH2 + 2 H+ + IscU with two bound [2Fe-2S] clusters => FAD + IscU with bound [4Fe-4S] cluster  (cytosol)
   Genes: WP_013653104.1 and WP_013655034.1

102. ISC [4Fe-4S] Transfer
   4 H+ + IscU with bound [4Fe-4S] cluster => [4Fe-4S] iron-sulfur cluster + IscU scaffold protein  (cytosol)
   Genes: WP_013653104.1 and WP_013655034.1

103. ISC [2Fe-2S] Transfer
   4 H+ + IscU with bound [2Fe-2S] cluster => [2Fe-2S] iron-sulfur cluster + IscU scaffold protein  (cytosol)
   Genes: WP_013653104.1 and WP_013655034.1

104. SUF [2Fe-2S] regeneration
   [2Fe-1S] desulfurated iron-sulfur cluster + ATP + H2O + SufBCD scaffold complex + SufSE with bound sulfur => ADP + 5 H+ + Phosphate + SufBCD with bound [2Fe-2S] cluster + SufSE sulfur acceptor complex  (cytosol)
   Genes: WP_013653100.1 and WP_013653101.1 and WP_013653102.1 and WP_013653103.1 and WP_013653686.1

105. SUF [2Fe-2S] Synthesis II
   ATP + FADH2 + 2 Fe2+ + H2O + SufBCD with bound [2Fe-2S] cluster + 2 SufSE with bound sulfur => ADP + FAD + 7 H+ + Phosphate + SufBCD with two bound [2Fe-2S] clusters + 2 SufSE sulfur acceptor complex  (cytosol)

106. SUF [4Fe-4S] Reduction
   FADH2 + 2 H+ + SufBCD with two bound [2Fe-2S] clusters => FAD + SufBCD with bound [4Fe-4S] cluster  (cytosol)
   Genes: WP_013653101.1 and WP_013653102.1 and WP_013653103.1

107. SUF [4Fe-4S] Transfer
   4 H+ + SufBCD with bound [4Fe-4S] cluster => [4Fe-4S] iron-sulfur cluster + SufBCD scaffold complex  (cytosol)
   Genes: WP_013653098.1 and WP_013653101.1 and WP_013653102.1 and WP_013653103.1

108. SUF Cysteine desulfuration
   L-Cysteine + SufSE sulfur acceptor complex => L-Alanine + SufSE with bound sulfur  (cytosol)
   Genes: WP_013653100.1 and WP_013653686.1

109. SUF [2Fe-2S] Transfer
   4 H+ + SufBCD with bound [2Fe-2S] cluster => [2Fe-2S] iron-sulfur cluster + SufBCD scaffold complex  (cytosol)
   Genes: WP_013653098.1 and WP_013653101.1 and WP_013653102.1 and WP_013653103.1

110. 3-methyl-2-oxobutanoate hydroxymethyltransferase, EC 2.1.2.11
   3-Methyl-2-oxobutanoate + H2O + 5,10-Methylenetetrahydrofolate => 2-Dehydropantoate + 5,6,7,8-Tetrahydrofolate  (cytosol)
   Genes: WP_013654904.1

111. 2-dehydropantoate 2-reductase, EC 1.1.1.169
   2-Dehydropantoate + H+ + NADPH => NADP+ + (R)-Pantoate  (cytosol)
   Genes: WP_013652142.1

112. Pantothenate synthase, EC 6.3.2.1
   Beta-Alanine + ATP + (R)-Pantoate => AMP + H+ + (R)-Pantothenate + Diphosphate  (cytosol)
   Genes: WP_013652565.1

113. Pantothenate kinase, EC 2.7.1.33
   ATP + (R)-Pantothenate => D-4'-Phosphopantothenate + ADP + H+  (cytosol)
   Genes: WP_013650778.1

114. Phosphopantothenate-cysteine ligase, EC 6.3.2.5
   D-4'-Phosphopantothenate + CTP + L-Cysteine => N-((R)-4-Phosphopantothenoyl)-L-cysteine + CMP + H+ + Diphosphate  (cytosol)
   Genes: WP_013650803.1

115. Phosphopantothenoylcysteine decarboxylase, EC 4.1.1.36
   N-((R)-4-Phosphopantothenoyl)-L-cysteine + H+ => CO2 + Pantetheine 4'-phosphate  (cytosol)
   Genes: WP_013650803.1

116. Pantetheine-phosphate adenylyltransferase, EC 2.7.7.3
   ATP + H+ + Pantetheine 4'-phosphate => Dephospho-CoA + Diphosphate  (cytosol)
   Genes: WP_013652964.1

117. Dephospho-CoA kinase, EC 2.7.1.24
   ATP + Dephospho-CoA => ADP + CoA + H+  (cytosol)
   Genes: WP_013650831.1

118. NAD diphosphatase, EC 3.6.1.9
   H2O + NAD+ => AMP + 2 H+ + NMN  (cytosol)
   Genes: WP_013652103.1 or WP_013654998.1

119. Nicotinamide-nucleotide adenylyltransferase, EC 2.7.7.18
   ATP + H+ + NMN => NAD+ + Diphosphate  (cytosol)
   Genes: WP_013654866.1

120. NAD kinase, EC 2.7.1.23
   ATP + NAD+ => ADP + H+ + NADP+  (cytosol)
   Genes: WP_013652398.1

121. NAD synthase (nh3), EC 6.3.1.5
   ATP + Deamino-NAD+ + Ammonium => AMP + H+ + NAD+ + Diphosphate  (cytosol)
   Genes: WP_013653485.1

122. Nicotinamidase, EC 3.5.1.19
   H2O + Nicotinamide => Nicotinate + Ammonium  (cytosol)
   Genes: WP_013652708.1 or WP_013654558.1

123. Naphthoate synthase, EC 4.1.3.36
   O-Succinylbenzoyl-CoA => CoA + 1,4-Dihydroxy-2-naphthoate  (cytosol)
   Genes: WP_013654534.1

124. Ribosylnicotinamide kinase, EC 2.7.1.22
   ATP + N Ribosylnicotinamide C11H15N2O5 => ADP + H+ + NMN  (cytosol)
   Genes: WP_013653956.1

Subsystem: Cofactor and Prosthetic Group Biosynthesis